A KEGG organism pathway
Organism: Paraburkholderia megapolitana (Prokaryotes > Bacteria > Betaproteobacteria > Paraburkholderia)
Projected from a reference pathway through KEGG orthologs, so not all of it need apply to this organism.

Reaction sequence 1
Step 1: Palmitoyl-CoA => trans-Hexadec-2-enoyl-CoA. Palmitoyl-CoA + FAD <=> trans-Hexadec-2-enoyl-CoA + FADH2 (R01279, EC 1.3.8.7, 1.3.99.-). Catalysed by acyl-CoA dehydrogenase: FNZ07_05310, FNZ07_19915, FNZ07_21770, FNZ07_28845, FNZ07_30155; acyl-CoA dehydrogenase: FNZ07_21565.
Step 2: trans-Hexadec-2-enoyl-CoA <=> (S)-3-Hydroxyhexadecanoyl-CoA. (S)-3-Hydroxyhexadecanoyl-CoA <=> trans-Hexadec-2-enoyl-CoA + H2O (R04738, EC 4.2.1.17). Catalysed by enoyl-CoA hydratase: FNZ07_30985.
Step 3: (S)-3-Hydroxyhexadecanoyl-CoA <=> 3-Oxopalmitoyl-CoA. (S)-3-Hydroxyhexadecanoyl-CoA + NAD+ <=> 3-Oxopalmitoyl-CoA + NADH + H+ (R04737, EC 1.1.1.35). Catalysed by 3-hydroxyacyl-CoA dehydrogenase: FNZ07_22735, FNZ07_30520.
Step 4: 3-Oxopalmitoyl-CoA <=> Tetradecanoyl-CoA + Acetyl-CoA. Tetradecanoyl-CoA + Acetyl-CoA <=> CoA + 3-Oxopalmitoyl-CoA (R03991, EC 2.3.1.16). Catalysed by acetyl-CoA acyltransferase: FNZ07_22745, FNZ07_30515.
Step 5: Tetradecanoyl-CoA => trans-Tetradec-2-enoyl-CoA. Tetradecanoyl-CoA + FAD <=> trans-Tetradec-2-enoyl-CoA + FADH2 (R03990, EC 1.3.8.7, 1.3.99.-). Catalysed by acyl-CoA dehydrogenase: FNZ07_05310, FNZ07_19915, FNZ07_21770, FNZ07_28845, FNZ07_30155; acyl-CoA dehydrogenase: FNZ07_21565.
Step 6: trans-Tetradec-2-enoyl-CoA <=> (S)-3-Hydroxytetradecanoyl-CoA. (S)-3-Hydroxytetradecanoyl-CoA <=> trans-Tetradec-2-enoyl-CoA + H2O (R04740, EC 4.2.1.17). Catalysed by enoyl-CoA hydratase: FNZ07_30985.
Step 7: (S)-3-Hydroxytetradecanoyl-CoA <=> 3-Oxotetradecanoyl-CoA. (S)-3-Hydroxytetradecanoyl-CoA + NAD+ <=> 3-Oxotetradecanoyl-CoA + NADH (R04739, EC 1.1.1.35). Catalysed by 3-hydroxyacyl-CoA dehydrogenase: FNZ07_22735, FNZ07_30520.
Step 8: 3-Oxotetradecanoyl-CoA <=> Lauroyl-CoA + Acetyl-CoA. Lauroyl-CoA + Acetyl-CoA <=> CoA + 3-Oxotetradecanoyl-CoA (R03858, EC 2.3.1.16). Catalysed by acetyl-CoA acyltransferase: FNZ07_22745, FNZ07_30515.
Step 9: Lauroyl-CoA => 2-trans-Dodecenoyl-CoA. Lauroyl-CoA + FAD <=> 2-trans-Dodecenoyl-CoA + FADH2 (R03857, EC 1.3.8.7, 1.3.99.-). Catalysed by acyl-CoA dehydrogenase: FNZ07_05310, FNZ07_19915, FNZ07_21770, FNZ07_28845, FNZ07_30155; acyl-CoA dehydrogenase: FNZ07_21565.
Step 10: 2-trans-Dodecenoyl-CoA <=> (S)-3-Hydroxydodecanoyl-CoA. (S)-3-Hydroxydodecanoyl-CoA <=> 2-trans-Dodecenoyl-CoA + H2O (R04170, EC 4.2.1.17). Catalysed by enoyl-CoA hydratase: FNZ07_30985.
Step 11: (S)-3-Hydroxydodecanoyl-CoA <=> 3-Oxododecanoyl-CoA. (S)-3-Hydroxydodecanoyl-CoA + NAD+ <=> 3-Oxododecanoyl-CoA + NADH + H+ (R04741, EC 1.1.1.35). Catalysed by 3-hydroxyacyl-CoA dehydrogenase: FNZ07_22735, FNZ07_30520.
Step 12: 3-Oxododecanoyl-CoA <=> Decanoyl-CoA + Acetyl-CoA. Decanoyl-CoA + Acetyl-CoA <=> CoA + 3-Oxododecanoyl-CoA (R04742, EC 2.3.1.16). Catalysed by acetyl-CoA acyltransferase: FNZ07_22745, FNZ07_30515.
Step 13: Decanoyl-CoA => trans-Dec-2-enoyl-CoA. Decanoyl-CoA + FAD <=> trans-Dec-2-enoyl-CoA + FADH2 (R04754, EC 1.3.8.7, 1.3.99.-). Catalysed by acyl-CoA dehydrogenase: FNZ07_05310, FNZ07_19915, FNZ07_21770, FNZ07_28845, FNZ07_30155; acyl-CoA dehydrogenase: FNZ07_21565.
Step 14: trans-Dec-2-enoyl-CoA <=> (S)-Hydroxydecanoyl-CoA. (S)-Hydroxydecanoyl-CoA <=> trans-Dec-2-enoyl-CoA + H2O (R04744, EC 4.2.1.17). Catalysed by enoyl-CoA hydratase: FNZ07_30985.
Step 15: (S)-Hydroxydecanoyl-CoA <=> 3-Oxodecanoyl-CoA. (S)-Hydroxydecanoyl-CoA + NAD+ <=> 3-Oxodecanoyl-CoA + NADH + H+ (R04743, EC 1.1.1.35). Catalysed by 3-hydroxyacyl-CoA dehydrogenase: FNZ07_22735, FNZ07_30520.
Step 16: 3-Oxodecanoyl-CoA <=> Octanoyl-CoA + Acetyl-CoA. Octanoyl-CoA + Acetyl-CoA <=> CoA + 3-Oxodecanoyl-CoA (R03778, EC 2.3.1.16). Catalysed by acetyl-CoA acyltransferase: FNZ07_22745, FNZ07_30515.
Step 17: Octanoyl-CoA => trans-Oct-2-enoyl-CoA. Octanoyl-CoA + FAD <=> trans-Oct-2-enoyl-CoA + FADH2 (R03777, EC 1.3.8.7, 1.3.99.-). Catalysed by acyl-CoA dehydrogenase: FNZ07_05310, FNZ07_19915, FNZ07_21770, FNZ07_28845, FNZ07_30155; acyl-CoA dehydrogenase: FNZ07_21565.
Step 18: trans-Oct-2-enoyl-CoA <=> (S)-3-Hydroxyoctanoyl-CoA. (S)-3-Hydroxyoctanoyl-CoA <=> trans-Oct-2-enoyl-CoA + H2O (R04746, EC 4.2.1.17). Catalysed by enoyl-CoA hydratase: FNZ07_30985.
Step 19: (S)-3-Hydroxyoctanoyl-CoA <=> 3-Oxooctanoyl-CoA. (S)-3-Hydroxyoctanoyl-CoA + NAD+ <=> 3-Oxooctanoyl-CoA + NADH + H+ (R04745, EC 1.1.1.35). Catalysed by 3-hydroxyacyl-CoA dehydrogenase: FNZ07_22735, FNZ07_30520.
Step 20: 3-Oxooctanoyl-CoA <=> Hexanoyl-CoA + Acetyl-CoA. Hexanoyl-CoA + Acetyl-CoA <=> CoA + 3-Oxooctanoyl-CoA (R04747, EC 2.3.1.16). Catalysed by acetyl-CoA acyltransferase: FNZ07_22745, FNZ07_30515.
Step 21: Hexanoyl-CoA => trans-Hex-2-enoyl-CoA. Hexanoyl-CoA + FAD <=> trans-Hex-2-enoyl-CoA + FADH2 (R04751, EC 1.3.8.7, 1.3.99.-). Catalysed by acyl-CoA dehydrogenase: FNZ07_05310, FNZ07_19915, FNZ07_21770, FNZ07_28845, FNZ07_30155; acyl-CoA dehydrogenase: FNZ07_21565.
Step 22: trans-Hex-2-enoyl-CoA <=> (S)-Hydroxyhexanoyl-CoA. (S)-Hydroxyhexanoyl-CoA <=> trans-Hex-2-enoyl-CoA + H2O (R04749, EC 4.2.1.17). Catalysed by enoyl-CoA hydratase: FNZ07_30985.
Step 23: (S)-Hydroxyhexanoyl-CoA <=> 3-Oxohexanoyl-CoA. (S)-Hydroxyhexanoyl-CoA + NAD+ <=> 3-Oxohexanoyl-CoA + NADH + H+ (R04748, EC 1.1.1.35). Catalysed by 3-hydroxyacyl-CoA dehydrogenase: FNZ07_22735, FNZ07_30520.
Step 24: 3-Oxohexanoyl-CoA <=> Butanoyl-CoA + Acetyl-CoA. Acetyl-CoA + Butanoyl-CoA <=> CoA + 3-Oxohexanoyl-CoA (R01177, EC 2.3.1.16, 2.3.1.9). Catalysed by acetyl-CoA C-acetyltransferase: FNZ07_14915, FNZ07_21550, FNZ07_22330, FNZ07_22360, FNZ07_22745; acetyl-CoA acyltransferase: FNZ07_22745, FNZ07_30515.
Step 25: Butanoyl-CoA => Crotonoyl-CoA. Butanoyl-CoA + FAD <=> FADH2 + Crotonoyl-CoA (R01175, EC 1.3.8.7, 1.3.99.-). Catalysed by acyl-CoA dehydrogenase: FNZ07_05310, FNZ07_19915, FNZ07_21770, FNZ07_28845, FNZ07_30155; acyl-CoA dehydrogenase: FNZ07_21565.
Step 26: Crotonoyl-CoA <=> (S)-3-Hydroxybutanoyl-CoA. (S)-3-Hydroxybutanoyl-CoA <=> Crotonoyl-CoA + H2O (R03026, EC 4.2.1.17). Catalysed by enoyl-CoA hydratase: FNZ07_30985.
Step 27: (S)-3-Hydroxybutanoyl-CoA <=> Acetoacetyl-CoA. (S)-3-Hydroxybutanoyl-CoA + NAD+ <=> Acetoacetyl-CoA + NADH + H+ (R01975, EC 1.1.1.35). Catalysed by 3-hydroxyacyl-CoA dehydrogenase: FNZ07_22735, FNZ07_30520.
Step 28: Acetoacetyl-CoA <=> Acetyl-CoA. 2 Acetyl-CoA <=> CoA + Acetoacetyl-CoA (R00238, EC 2.3.1.16, 2.3.1.9). Catalysed by acetyl-CoA C-acetyltransferase: FNZ07_14915, FNZ07_21550, FNZ07_22330, FNZ07_22360, FNZ07_22745; acetyl-CoA acyltransferase: FNZ07_22745, FNZ07_30515.

Further reactions
Hexadecanoic acid <=> Palmitoyl-CoA. ATP + Hexadecanoic acid + CoA <=> AMP + Palmitoyl-CoA + Diphosphate (R01280, EC 6.2.1.3). Catalysed by long-chain-fatty-acid---CoA ligase: FNZ07_00995, FNZ07_03330, FNZ07_12795, FNZ07_21545, FNZ07_29670, FNZ07_30940.
Glutaryl-CoA => Crotonoyl-CoA. Glutaryl-CoA + FAD <=> FADH2 + Crotonoyl-CoA + CO2 (R02487, EC 1.3.8.6). Catalysed by glutaryl-CoA dehydrogenase: FNZ07_16660.
Primary alcohol <=> Aldehyde. Primary alcohol + NAD+ <=> Aldehyde + NADH + H+ (R00623, EC 1.1.1.1). Catalysed by S-(hydroxymethyl)glutathione dehydrogenase / alcohol dehydrogenase: FNZ07_29865.
Aldehyde <=> Fatty acid. Aldehyde + NAD+ + H2O <=> Fatty acid + NADH + H+ (R00631, EC 1.2.1.3). Catalysed by aldehyde dehydrogenase (NAD+): FNZ07_02345, FNZ07_13335, FNZ07_16440, FNZ07_18880.
Fatty acid => omega-Hydroxy fatty acid. Fatty acid + Oxygen + 2 Reduced rubredoxin + 2 H+ <=> omega-Hydroxy fatty acid + 2 Oxidized rubredoxin + H2O (R01347, EC 1.14.15.3). Catalysed by alkane 1-monooxygenase: FNZ07_18370.
Oxidized rubredoxin => Reduced rubredoxin. 2 Reduced rubredoxin + NAD+ + H+ <=> 2 Oxidized rubredoxin + NADH (R02000, EC 1.18.1.3). Catalysed by 3-phenylpropionate/trans-cinnamate dioxygenase ferredoxin reductase component: FNZ07_31960.
Reduced rubredoxin + Alkane => Primary alcohol + Oxidized rubredoxin. Alkane + 2 Reduced rubredoxin + Oxygen + 2 H+ <=> 2 Oxidized rubredoxin + Primary alcohol + H2O (R02281, EC 1.14.15.3). Catalysed by alkane 1-monooxygenase: FNZ07_18370.

Compounds on the reference map, across all species
CoA; Acetyl-CoA; Aldehyde; Butanoyl-CoA; Palmitoyl-CoA; Fatty acid; Primary alcohol; Acyl-carrier protein; Hexadecanoic acid; Acetoacetyl-CoA; Reduced rubredoxin; Oxidized rubredoxin; Glutarate; Hexadecanal; Glutaryl-CoA; Long-chain fatty acid; 1-Hexadecanol; Crotonoyl-CoA; (S)-3-Hydroxybutanoyl-CoA; Alkane; Lauroyl-CoA; Octanoyl-CoA; Tetradecanoyl-CoA; L-Palmitoylcarnitine; 2-trans-Dodecenoyl-CoA; omega-Hydroxy fatty acid; (R)-3-Hydroxybutanoyl-CoA; alpha-Hydroxy fatty acid; (S)-3-Hydroxyhexadecanoyl-CoA; 3-Oxopalmitoyl-CoA; (S)-3-Hydroxytetradecanoyl-CoA; 3-Oxotetradecanoyl-CoA; (S)-3-Hydroxydodecanoyl-CoA; 3-Oxododecanoyl-CoA; (S)-Hydroxydecanoyl-CoA; 3-Oxodecanoyl-CoA; (S)-3-Hydroxyoctanoyl-CoA; 3-Oxooctanoyl-CoA; (S)-Hydroxyhexanoyl-CoA; 3-Oxohexanoyl-CoA; Hexanoyl-CoA; trans-Hex-2-enoyl-CoA; trans-Hexadec-2-enoyl-CoA; trans-Tetradec-2-enoyl-CoA; Decanoyl-CoA; trans-Dec-2-enoyl-CoA; trans-Oct-2-enoyl-CoA; trans,cis-Lauro-2,6-dienoyl-CoA; cis,cis-3,6-Dodecadienoyl-CoA; Long-chain acyl-[acyl-carrier protein]

This pathway is Fatty acid degradation - Paraburkholderia megapolitana.
KEGG pathway pmeg00071
Class: Metabolism > Lipid metabolism

Modules complete in this genome
beta-Oxidation, acyl-CoA synthesis (M00086)
beta-Oxidation (M00087)

Related pathways
Citrate cycle (TCA cycle); Fatty acid biosynthesis; Glycerolipid metabolism; Glyoxylate and dicarboxylate metabolism; Butanoate metabolism
